L-histidine degradation into L-glutamate in Callorhinus ursinus

Class: Amino-acid degradation. Proteins placed by automatic annotation (unreviewed entries).

Sub-pathway: N-formimidoyl-L-glutamate from L-histidine
Step 1 of 3: histidine ammonia-lyase (EC 4.3.1.3). Genes: HAL (A0A3Q7PXV2)
  L-histidine = trans-urocanate + NH4(+) [RHEA:21232]
Step 2 of 3: urocanate hydratase (EC 4.2.1.49). Genes: UROC1 (A0A3Q7NB94)
  4-imidazolone-5-propanoate = trans-urocanate + H2O [RHEA:13101]
Step 3 of 3: imidazolonepropionase (EC 3.5.2.7). Genes: AMDHD1 (A0A3Q7Q4W9)
  4-imidazolone-5-propanoate + H2O = N-formimidoyl-L-glutamate [RHEA:23660]

Not placed at a step:
Other members. Genes: FTCD (A0A3Q7NFX0)
